A KEGG organism pathway
Organism: Syngnathus scovelli (Gulf pipefish) (Eukaryotes > Animals > Fishes > other Teleostei)
Projected from a reference pathway through KEGG orthologs, so not all of it need apply to this organism.

Reaction sequence 1 (genes listed for only part of it)
1) UDP-N-acetyl-alpha-D-glucosamine => N-Acetyl-D-mannosamine. UDP-N-acetyl-alpha-D-glucosamine + H2O <=> N-Acetyl-D-mannosamine + UDP (R00414, EC 3.2.1.183). Catalysed by bifunctional UDP-N-acetylglucosamine 2-epimerase / N-acetylmannosamine kinase: gne (125969193).
2) N-Acetyl-D-mannosamine => N-Acetyl-D-mannosamine 6-phosphate. ATP + N-Acetyl-D-mannosamine <=> ADP + N-Acetyl-D-mannosamine 6-phosphate (R02705, EC 2.7.1.60). Catalysed by bifunctional UDP-N-acetylglucosamine 2-epimerase / N-acetylmannosamine kinase: gne.
3) N-Acetyl-D-mannosamine 6-phosphate <=> N-Acetylneuraminate 9-phosphate. N-Acetylneuraminate 9-phosphate + Orthophosphate <=> N-Acetyl-D-mannosamine 6-phosphate + Phosphoenolpyruvate + H2O (R04435, EC 2.5.1.56, 2.5.1.57). Catalysed by sialic acid synthase: 125969199, 125969200.
4) N-Acetylneuraminate 9-phosphate => N-Acetylneuraminate. N-Acetylneuraminate 9-phosphate + H2O <=> N-Acetylneuraminate + Orthophosphate (R01805, EC 3.1.3.29). Catalysed by N-acylneuraminate-9-phosphatase: nanp (125978239).
5) N-Acetylneuraminate <=> CMP-N-acetylneuraminate. CTP + N-Acetylneuraminate <=> Diphosphate + CMP-N-acetylneuraminate (R01117, EC 2.7.7.43). Catalysed by N-acylneuraminate/3-deoxy-D-glycero-D-galacto-nononate cytidylyltransferase: cmasa (125985132).
6) CMP-N-acetylneuraminate => CMP-N-glycoloylneuraminate. Reaction R01115. No gene is listed for this step.

Reaction sequence 2
1) GDP-mannose => GDP-4-dehydro-6-deoxy-D-mannose. GDP-mannose <=> GDP-4-dehydro-6-deoxy-D-mannose + H2O (R00888, EC 4.2.1.47). Catalysed by GDPmannose 4,6-dehydratase: gmds (125976293).
2) GDP-4-dehydro-6-deoxy-D-mannose => GDP-L-fucose. GDP-L-fucose + NADP+ <=> GDP-4-dehydro-6-deoxy-D-mannose + NADPH + H+ (R05692, EC 1.1.1.271). Catalysed by GDP-L-fucose synthase: 125976295.

Further reactions
UDP-glucose => UDP-glucuronate. UDP-glucose + H2O + 2 NAD+ <=> UDP-glucuronate + 2 NADH + 2 H+ (R00286, EC 1.1.1.22). Catalysed by UDPglucose 6-dehydrogenase: ugdh (125968565).
dTDP-glucose => dTDP-4-oxo-6-deoxy-D-glucose. dTDP-glucose <=> dTDP-4-oxo-6-deoxy-D-glucose + H2O (R06513, EC 4.2.1.46). Catalysed by dTDP-glucose 4,6-dehydratase: 125987911.
D-Mannose 6-phosphate => 3-Deoxy-D-glycero-D-galacto-non-2-ulopyranosonate 9-phosphate. Phosphoenolpyruvate + D-Mannose 6-phosphate + H2O <=> 3-Deoxy-D-glycero-D-galacto-non-2-ulopyranosonate 9-phosphate + Orthophosphate (R11439, EC 2.5.1.132). Catalysed by sialic acid synthase: 125969199, 125969200.
3-Deoxy-D-glycero-D-galacto-non-2-ulopyranosonate => CMP-3-deoxy-D-glycero-D-galacto-non-2-ulopyranosonate. CTP + 3-Deoxy-D-glycero-D-galacto-non-2-ulopyranosonate <=> Diphosphate + CMP-3-deoxy-D-glycero-D-galacto-non-2-ulopyranosonate (R11441, EC 2.7.7.92). Catalysed by N-acylneuraminate/3-deoxy-D-glycero-D-galacto-nononate cytidylyltransferase: cmasa.
D-Mannose 1-phosphate <=> GDP-mannose. GTP + D-Mannose 1-phosphate <=> Diphosphate + GDP-mannose (R00885, EC 2.7.7.13). Catalysed by mannose-1-phosphate guanylyltransferase: gmppaa (125974219), gmppb (125976943).
N-Glycoloyl-neuraminate <=> CMP-N-glycoloylneuraminate. CTP + N-Glycoloyl-neuraminate <=> Diphosphate + CMP-N-glycoloylneuraminate (R04215, EC 2.7.7.43). Catalysed by N-acylneuraminate/3-deoxy-D-glycero-D-galacto-nononate cytidylyltransferase: cmasa.
Ferricytochrome b5 => Ferrocytochrome b5. NADH + 2 Ferricytochrome b5 <=> NAD+ + 2 Ferrocytochrome b5 + H+ (R00100, EC 1.6.2.2). Catalysed by cytochrome-b5 reductase: cyb5r2 (125971222), cyb5r4 (125975873), cyb5r3 (125992197).
N-Acetylneuraminate => N-Acetyl-D-mannosamine. N-Acetylneuraminate <=> N-Acetyl-D-mannosamine + Pyruvate (R01811, EC 4.1.3.3). Catalysed by N-acetylneuraminate lyase: npl (125965861).
D-Glucose 1-phosphate <=> UDP-glucose. UTP + D-Glucose 1-phosphate <=> Diphosphate + UDP-glucose (R00289, EC 2.7.7.9). Catalysed by UTP--glucose-1-phosphate uridylyltransferase: 125969369, ugp2b (125978069).
N-Acetyl-alpha-D-glucosamine 1-phosphate => UDP-N-acetyl-alpha-D-glucosamine. UTP + N-Acetyl-alpha-D-glucosamine 1-phosphate <=> Diphosphate + UDP-N-acetyl-alpha-D-glucosamine (R00416, EC 2.7.7.23). Catalysed by UDP-N-acetylglucosamine/UDP-N-acetylgalactosamine diphosphorylase: uap1 (125976235).

This pathway is O-Antigen nucleotide sugar biosynthesis - Syngnathus scovelli (Gulf pipefish).
KEGG pathway sscv00541
Class: Metabolism > Glycan biosynthesis and metabolism

Modules complete in this genome
CMP-Neu5Ac/Neu5Gc biosynthesis, animals, UDP-GlcNAc => CMP-Neu5Ac => CMP-Neu5Gc (M00955)
GDP-L-Fuc biosynthesis, GDP-Man => GDP-L-Fuc (M01016)
